L-arginine biosynthesis in Mycetomoellerius zeteki

Class: Amino-acid biosynthesis. Proteins placed by automatic annotation (unreviewed entries).

Other members. Genes: ALC60_04449 (A0A151X8D6)
